Methane metabolism in Photobacterium phosphoreum
Subsystem of Photobacterium_phosphoreum_S48_bc43__testmultiplegenomes.RAST.fbamodel (TheMEMOLab/SalmonMicrobialGenomeAtlas_SMGA), a genome-scale metabolic model of Photobacterium phosphoreum. It holds 7 reactions and 16 genes.
The model file names no subsystems; reactions are grouped by the subsystem or pathway that their identifiers have in BiGG, VMH, KEGG or MetaCyc, so a group may be only a fragment of its pathway.

- Coenzyme F420 + H2 ⇌ Reduced coenzyme F420 in the cytosol_0. Hydrogen Coenzyme F420 oxidoreductase (EC 1.12.98.1), encoded by Photobacterium_phosphoreum_S48_bc43__testmultiplegenomes.RAST.CDS.4135 or Photobacterium_phosphoreum_S48_bc43__testmultiplegenomes.RAST.CDS.375 or Photobacterium_phosphoreum_S48_bc43__testmultiplegenomes.RAST.CDS.374 or Photobacterium_phosphoreum_S48_bc43__testmultiplegenomes.RAST.CDS.2402 or Photobacterium_phosphoreum_S48_bc43__testmultiplegenomes.RAST.CDS.373.
- ATP + D-fructose-6-phosphate → ADP + H+ + D-fructose-1,6-bisphosphate in the cytosol_0. ATP:D-fructose-6-phosphate 1-phosphotransferase (EC 2.7.1.11), encoded by Photobacterium_phosphoreum_S48_bc43__testmultiplegenomes.RAST.CDS.3369 or Photobacterium_phosphoreum_S48_bc43__testmultiplegenomes.RAST.CDS.3370.
- H2O + D-fructose-1,6-bisphosphate → Phosphate + D-fructose-6-phosphate in the cytosol_0. D-Fructose-1,6-bisphosphate 1-phosphohydrolase (EC 3.1.3.11), encoded by Photobacterium_phosphoreum_S48_bc43__testmultiplegenomes.RAST.CDS.495 or Photobacterium_phosphoreum_S48_bc43__testmultiplegenomes.RAST.CDS.3364.
- D-fructose-1,6-bisphosphate ⇌ Glycerone-phosphate + Glyceraldehyde3-phosphate in the cytosol_0. D fructose 1 6 bisphosphate D glyceraldehyde 3 phosphate lyase glycerone phosphate forming (EC 4.1.2.13), encoded by Photobacterium_phosphoreum_S48_bc43__testmultiplegenomes.RAST.CDS.3051 or Photobacterium_phosphoreum_S48_bc43__testmultiplegenomes.RAST.CDS.1737.
- NAD + S-(Hydroxymethyl)glutathione ⇌ NADH + H+ + S-Formylglutathione in the cytosol_0. S-(hydroxymethyl)glutathione dehydrogenase (EC 1.-.-.-, 1.1.1.284), encoded by Photobacterium_phosphoreum_S48_bc43__testmultiplegenomes.RAST.CDS.2248 or Photobacterium_phosphoreum_S48_bc43__testmultiplegenomes.RAST.CDS.896.
- H2O + S-Formylglutathione ⇌ GSH + Formate + H+ in the cytosol_0. S-Formylglutathione hydrolase (EC 3.1.2.12), encoded by Photobacterium_phosphoreum_S48_bc43__testmultiplegenomes.RAST.CDS.895.
- GSH + Formaldehyde ⇌ S-(Hydroxymethyl)glutathione in the cytosol_0. S-(hydroxymethyl)glutathione synthase (EC 4.4.1.22), encoded by Photobacterium_phosphoreum_S48_bc43__testmultiplegenomes.RAST.CDS.2245 or Photobacterium_phosphoreum_S48_bc43__testmultiplegenomes.RAST.CDS.2247.

Genes: Photobacterium_phosphoreum_S48_bc43__testmultiplegenomes.RAST.CDS.3369, Photobacterium_phosphoreum_S48_bc43__testmultiplegenomes.RAST.CDS.3370, Photobacterium_phosphoreum_S48_bc43__testmultiplegenomes.RAST.CDS.495, Photobacterium_phosphoreum_S48_bc43__testmultiplegenomes.RAST.CDS.3364, Photobacterium_phosphoreum_S48_bc43__testmultiplegenomes.RAST.CDS.3051, Photobacterium_phosphoreum_S48_bc43__testmultiplegenomes.RAST.CDS.1737, Photobacterium_phosphoreum_S48_bc43__testmultiplegenomes.RAST.CDS.4135, Photobacterium_phosphoreum_S48_bc43__testmultiplegenomes.RAST.CDS.375, Photobacterium_phosphoreum_S48_bc43__testmultiplegenomes.RAST.CDS.374, Photobacterium_phosphoreum_S48_bc43__testmultiplegenomes.RAST.CDS.2402, Photobacterium_phosphoreum_S48_bc43__testmultiplegenomes.RAST.CDS.373, Photobacterium_phosphoreum_S48_bc43__testmultiplegenomes.RAST.CDS.2248, Photobacterium_phosphoreum_S48_bc43__testmultiplegenomes.RAST.CDS.896, Photobacterium_phosphoreum_S48_bc43__testmultiplegenomes.RAST.CDS.2245, Photobacterium_phosphoreum_S48_bc43__testmultiplegenomes.RAST.CDS.2247, Photobacterium_phosphoreum_S48_bc43__testmultiplegenomes.RAST.CDS.895